Organism: Methyloceanibacter caenitepidi Gela4, genome GCF_000828475.1 (Alphaproteobacteria); 2 of 2 orthologous groups of one pathway present.

- AdhE, Succinate-semialdehyde dehydrogenase (COG1012; EC 1.2.1.16): GL4_RS03940 (WP_045364803.1, 506 aa), GL4_RS12030 (WP_045367891.1, 486 aa)
  (1) succinate semialdehyde + NADP(+) + H2O = succinate + NADPH + 2 H(+). (2) succinate semialdehyde + NAD(+) + H2O = succinate + NADH + 2 H(+)
- PutA, Proline dehydrogenase (COG0506; EC 1.5.5.2): GL4_RS10845 (WP_082025623.1, 1061 aa)
  L-proline + a quinone = (S)-1-pyrroline-5-carboxylate + a quinol + H(+)

Pathway or system: Proline degradation.
